Organism: Triticum turgidum
Source: MapMan bin assignment (PLAZA 5.0)

Methylated binding component SUVH1/3 (11):
TRITD1Bv1G195730, TRITD1Av1G204930, TRITD5Av1G106900, TRITD1Bv1G173330, TRITD3Av1G207640, TRITD4Bv1G166750, TRITD3Bv1G187820, TRITD4Av1G007330, TRITD1Av1G185080, TRITD5Bv1G088890, TRITD3Bv1G215240

MapMan bin: Chromatin organisation > DNA methylation > RNA-directed DNA methylation (RdDM) pathway > downstream SUVH-DNAJ methylation reader complex
Identifier: 12.5.1.16
Parent bin: Chromatin organisation > DNA methylation > RNA-directed DNA methylation (RdDM) pathway
Child terms with annotated genes: Chromatin organisation > DNA methylation > RNA-directed DNA methylation (RdDM) pathway > downstream SUVH-DNAJ methylation reader complex > methylated DNA binding component SUVH1/3 (11)
